1,4-dihydroxy-2-naphthoate biosynthesis in Catenulispora acidiphila DSM 44928

Class: Quinol/quinone metabolism. Proteins placed by automatic annotation (unreviewed entries).

Other members. Genes: Caci_5041 (C7Q4V3), Caci_4256 (C7QI75)
